AGORA2 Lactobacillus saerimneri 30a: Purine catabolism
Organism: Lactobacillus saerimneri 30a
4 reactions and 5 genes.
Reactions are grouped by the subsystem they have in other AGORA2 strains.

1. 5aizc decarboxylase (5AIZCDC), EC 4.1.1.21
   5-amino-1-(5-phospho-D-ribosyl)imidazole-4-carboxylate + H+ => 5-amino-1-(5-phospho-D-ribosyl)imidazole + CO2  (cytoplasm)
   Genes: (unknown gene and D271_RS00225) or D271_RS00225
   MetaNetX MNXR81638

2. Adenosine Deaminase (ADA), EC 3.5.4.4
   Adenosine + H2O + H+ => Inosine + Ammonium  (cytoplasm)
   Genes: D271_RS01470
   Rhea 24411; KEGG R01560; MetaNetX MNXR95432

3. adenosine hydrolase (ADNUC), EC 3.2.2.8
   Adenosine + H2O => Adenine + D-ribose  (cytoplasm)
   Genes: D271_RS05645
   MetaNetX MNXR68287

4. Xanthine phosphoribosyltransferase, reversible (XPPTr), EC 2.4.2.22, 2.4.2.8
   Diphosphate + Xanthosine 5-phosphate <=> 5-Phospho-alpha-D-ribose 1-diphosphate + Xanthine  (cytoplasm)
   Genes: D271_RS07445 or D271_RS00230
   MetaNetX MNXR70076